One subsystem of 13616 (GEMsforTrophicLevels), a genome-scale metabolic model of Monodelphis domestica: 543 reactions and 48 genes (part 3 of 3).

359. TSACMGLUCitr
   thiomethyl-sulphoxide-acetaminophen-glucuronide [cytosol] <=> thiomethyl-sulphoxide-acetaminophen-glucuronide [endoplasmic reticulum]

360. H2O2itr
   H2O2 [endoplasmic reticulum] <=> H2O2 [cytosol]

361. UDPRIBc
   H2O + NAD+ + UDP-glucuronate => CO2 + NADH + udp-ribose  (cytosol)

362. PAPSitr
   PAPS [endoplasmic reticulum] <=> PAPS [cytosol]

363. sulphation of acetaminophen in hepatocytes, EC 2.8.2.1
   PAPS + acetaminophen/paracetamol => H+ + PAP + sulphate-conjugate-acetaminophen  (cytosol)
   Genes: LOC103105375 or ENSMODG00000003571 or LOC100033268 or ENSMODG00000040177 or ENSMODG00000049113
   Evidence: PMID 2088871, 11535246, 9194521, 11215692

364. efflux of acetaminophen-sulphate into hepatic vein
   ATP [cytosol] + H2O [cytosol] + sulphate-conjugate-acetaminophen [cytosol] => ADP [cytosol] + H+ [cytosol] + Pi [cytosol] + sulphate-conjugate-acetaminophen [extracellular]
   Genes: ABCC4 or ABCC3
   Evidence: PMID 17640958

365. conjugation of cyclosporine with sulphate for excretion in hepatocytes
   PAPS + cyclosporine => H+ + PAP + cyclosporine-sulphate  (cytosol)
   Evidence: PMID 8361996

366. efflux of cyclosporine-sulphate into bile
   ATP [cytosol] + H2O [cytosol] + cyclosporine-sulphate [cytosol] => ADP [cytosol] + H+ [cytosol] + Pi [cytosol] + cyclosporine-sulphate [extracellular]
   Evidence: PMID 8361996, 8595701, 3276417, 1788988

367. efflux of cyclosporine-sulphate into hepatic vein
   cyclosporine-sulphate [cytosol] <=> cyclosporine-sulphate [extracellular]
   Evidence: PMID 8361996, 8595701, 3276417, 1788988

368. sulphation of thiomethyl-acetaminophen conjugate in hepatocytes
   PAPS + thiomethyl-conjugate-acetaminophen => H+ + PAP + sulphate-conjugate of thiomethyl-acetaminophen  (cytosol)
   Evidence: PMID 1026559

369. efflux of sulphate-thiomethyl-acetaminophen conjugate into hepatic vein
   ATP [cytosol] + H2O [cytosol] + sulphate-conjugate of thiomethyl-acetaminophen [cytosol] => ADP [cytosol] + H+ [cytosol] + Pi [cytosol] + sulphate-conjugate of thiomethyl-acetaminophen [extracellular]
   Evidence: PMID 1026559, 11215692

370. sulphation of thiomethyl-sulphoxide-conjugate of acetaminophen in hepatocytes
   PAPS + thiomethyl-sulphoxide-conjugate-acetaminophen => H+ + PAP + thiomethyl-sulphoxide-acetaminophen-sulphate  (cytosol)
   Evidence: PMID 1026559

371. efflux of thiomethyl-sulphoxide-acetaminophen-sulphate into hepatic vein
   ATP [cytosol] + H2O [cytosol] + thiomethyl-sulphoxide-acetaminophen-sulphate [cytosol] => ADP [cytosol] + H+ [cytosol] + Pi [cytosol] + thiomethyl-sulphoxide-acetaminophen-sulphate [extracellular]
   Evidence: PMID 1026559, 11215692

372. 7BHGLZitr
   7-beta-OH-gliclazide [endoplasmic reticulum] <=> 7-beta-OH-gliclazide [cytosol]

373. excretion of 7-beta-OH-gliclazide into bile
   ATP [cytosol] + H2O [cytosol] + 7-beta-OH-gliclazide [cytosol] => ADP [cytosol] + H+ [cytosol] + Pi [cytosol] + 7-beta-OH-gliclazide [extracellular]
   Evidence: PMID 1794262

374. excretion of 7-beta-OH-gliclazide into hepatic vein
   7-beta-OH-gliclazide [cytosol] <=> 7-beta-OH-gliclazide [extracellular]
   Evidence: PMID 8825191

375. MHGLZitr
   Methyl-hydroxy-gliclazide [endoplasmic reticulum] <=> Methyl-hydroxy-gliclazide [cytosol]

376. excretion of Methyl-hydroxy-gliclazide into bile
   ATP [cytosol] + H2O [cytosol] + Methyl-hydroxy-gliclazide [cytosol] => ADP [cytosol] + H+ [cytosol] + Pi [cytosol] + Methyl-hydroxy-gliclazide [extracellular]
   Evidence: PMID 1794262

377. excretion of Methyl-hydroxy-gliclazide into hepatic vein
   Methyl-hydroxy-gliclazide [cytosol] <=> Methyl-hydroxy-gliclazide [extracellular]
   Evidence: PMID 8825191

378. oxidation of tacrolimus in hepatocytes, EC 1.14.13.-, 1.14.14.1
   H+ + NADPH + O2 + Tacrolimus => H2O + NADP+ + 12-HT or M-VI, 12-hydroxy tacrolimus  (endoplasmic reticulum)
   Genes: ENSMODG00000000796 or ENSMODG00000000829 or ENSMODG00000044972 or ENSMODG00000046744 or LOC100010820
   Evidence: PMID 16501005, 12190331, 7536652, 1382896, 17965516

379. 12HTACRitr
   12-HT or M-VI, 12-hydroxy tacrolimus [endoplasmic reticulum] <=> 12-HT or M-VI, 12-hydroxy tacrolimus [cytosol]

380. efflux of 12-hydroxy tacrolimus into intestinal lumen by ABC transporter
   ATP [cytosol] + H2O [cytosol] + 12-HT or M-VI, 12-hydroxy tacrolimus [cytosol] => ADP [cytosol] + H+ [cytosol] + Pi [cytosol] + 12-HT or M-VI, 12-hydroxy tacrolimus [extracellular]
   Evidence: PMID 12190331

381. exit of 12-hydroxy tacrolimus into portal blood
   12-HT or M-VI, 12-hydroxy tacrolimus [cytosol] <=> 12-HT or M-VI, 12-hydroxy tacrolimus [extracellular]
   Evidence: PMID 12676880, 8732283

382. demethylation of 13-O-desmethyl-tacrolimus to 13,31-O-Didesmethyl-tacrolimus in hepatocytes
   H+ + SAH + 13-O-desmethyl tacrolimus, 13-DMT or M-I => SAM + 13,31-O-Didesmethyl-tacrolimus  (endoplasmic reticulum)
   Evidence: PMID 12190331, 7536652, 17965516

383. 13HTACRitr
   13,31-O-Didesmethyl-tacrolimus [endoplasmic reticulum] <=> 13,31-O-Didesmethyl-tacrolimus [cytosol]

384. efflux of 13,31-O-Didesmethyl-tacrolimus into bile
   ATP [cytosol] + H2O [cytosol] + 13,31-O-Didesmethyl-tacrolimus [cytosol] => ADP [cytosol] + H+ [cytosol] + Pi [cytosol] + 13,31-O-Didesmethyl-tacrolimus [extracellular]
   Evidence: PMID 10348790, 17965516, 12190331, 7534100

385. exit of 13,31-O-Didesmethyl-tacrolimus into hepatic vein
   13,31-O-Didesmethyl-tacrolimus [cytosol] => 13,31-O-Didesmethyl-tacrolimus [extracellular]
   Evidence: PMID 10348790, 17965516, 12190331, 7534100

386. demethylation of 31-O-desmethyl-tacrolimus to 13,31-O-Didesmethyl-tacrolimus in hepatocytes
   H+ + SAH + 31-DMT or M-II, 31-O-desmethyl tacrolimus => SAM + 13,31-O-Didesmethyl-tacrolimus  (endoplasmic reticulum)
   Evidence: PMID 12190331, 7536652, 17965516

387. demthylation of tacrolimus to 13-O-desmethyl tacrolimus in hepatocytes
   H+ + SAH + Tacrolimus => SAM + 13-O-desmethyl tacrolimus, 13-DMT or M-I  (endoplasmic reticulum)
   Evidence: PMID 16501005, 12190331, 7536652, 1382896

388. demthylation of 13-O-desmethyl tacrolimus to 13,15-O-didesmethyl tacrolimus in hepatocytes
   H+ + SAH + 13-O-desmethyl tacrolimus, 13-DMT or M-I => SAM + 13,15-O-didesmethyl tacrolimus  (endoplasmic reticulum)
   Evidence: PMID 16501005, 12190331, 7536652, 1382896

389. 1513TACRitr
   13,15-O-didesmethyl tacrolimus [endoplasmic reticulum] <=> 13,15-O-didesmethyl tacrolimus [cytosol]

390. efflux of 13,15-O-didesmethyl tacrolimus into intestinal lumen by ABC transporter
   ATP [cytosol] + H2O [cytosol] + 13,15-O-didesmethyl tacrolimus [cytosol] => ADP [cytosol] + H+ [cytosol] + Pi [cytosol] + 13,15-O-didesmethyl tacrolimus [extracellular]
   Evidence: PMID 12190331

391. exit of 13,15-O-didesmethyl tacrolimus into portal blood
   13,15-O-didesmethyl tacrolimus [cytosol] <=> 13,15-O-didesmethyl tacrolimus [extracellular]
   Evidence: PMID 12676880, 8732283

392. 13DMTitr
   13-O-desmethyl tacrolimus, 13-DMT or M-I [endoplasmic reticulum] <=> 13-O-desmethyl tacrolimus, 13-DMT or M-I [cytosol]

393. efflux of 13-O-desmethyl tacrolimus into intestinal lumen by ABC transporter
   ATP [cytosol] + H2O [cytosol] + 13-O-desmethyl tacrolimus, 13-DMT or M-I [cytosol] => ADP [cytosol] + H+ [cytosol] + Pi [cytosol] + 13-O-desmethyl tacrolimus, 13-DMT or M-I [extracellular]
   Evidence: PMID 12190331

394. exit of 13-O-desmethyl tacrolimus into portal blood
   13-O-desmethyl tacrolimus, 13-DMT or M-I [cytosol] <=> 13-O-desmethyl tacrolimus, 13-DMT or M-I [extracellular]
   Evidence: PMID 12676880, 8732283

395. oxidation of 4-OH-midazolam to 1,4-Dihydroxy-midazolam in hepatocytes, EC 1.14.13.-, 1.14.14.1
   H+ + NADPH + O2 + 4-OH-midazolam => H2O + NADP+ + 1,4-Dihydroxy-midazolam  (endoplasmic reticulum)
   Genes: ENSMODG00000000796 or ENSMODG00000000829 or ENSMODG00000044972 or ENSMODG00000046744 or LOC100010820
   Evidence: PMID 8689807, 3196361, 8185679, 18256203, 17635335

396. 14HMDZitr
   1,4-Dihydroxy-midazolam [endoplasmic reticulum] <=> 1,4-Dihydroxy-midazolam [cytosol]

397. efflux of 1,4-Dihydroxy-midazolam into hepatic vein
   1,4-Dihydroxy-midazolam [cytosol] <=> 1,4-Dihydroxy-midazolam [extracellular]
   Evidence: PMID 18256203, 7199324

398. oxidation of 1-OH-midazolam to 1,4-Dihydroxy-midazolam in hepatocytes, EC 1.14.13.-, 1.14.14.1
   H+ + NADPH + O2 + 1'-OH-midazolam => H2O + NADP+ + 1,4-Dihydroxy-midazolam  (endoplasmic reticulum)
   Genes: ENSMODG00000000796 or ENSMODG00000000829 or ENSMODG00000044972 or ENSMODG00000046744 or LOC100010820
   Evidence: PMID 8689807, 3196361, 8185679, 18256203, 17635335

399. demthylation of 15-O-desmethyl tacrolimus to 13,15-O-didesmethyl tacrolimus in hepatocytes
   H+ + SAH + 15-DMT or M-III, 15-O-desmethyl tacrolimus => SAM + 13,15-O-didesmethyl tacrolimus  (endoplasmic reticulum)
   Evidence: PMID 12190331, 7536652, 17965516

400. demethylation of 15-O-desmethyl tacrolimus to 15, 31-O-Didesmethyl-tacrolimus in hepatocytes
   H+ + SAH + 15-DMT or M-III, 15-O-desmethyl tacrolimus => SAM + 15,31-O-Didesmethyl-tacrolimus  (endoplasmic reticulum)
   Evidence: PMID 12190331, 7536652, 17965516

401. 1531TACRitr
   15,31-O-Didesmethyl-tacrolimus [endoplasmic reticulum] <=> 15,31-O-Didesmethyl-tacrolimus [cytosol]

402. efflux of 15, 31-O-Didesmethyl-tacrolimus into bile
   ATP [cytosol] + H2O [cytosol] + 15,31-O-Didesmethyl-tacrolimus [cytosol] => ADP [cytosol] + H+ [cytosol] + Pi [cytosol] + 15,31-O-Didesmethyl-tacrolimus [extracellular]
   Evidence: PMID 10348790, 17965516, 12190331, 7534100

403. exit of 15, 31-O-Didesmethyl-tacrolimus into hepatic vein
   15,31-O-Didesmethyl-tacrolimus [cytosol] => 15,31-O-Didesmethyl-tacrolimus [extracellular]
   Evidence: PMID 10348790, 17965516, 12190331, 7534100

404. demethylation of 31-O-desmethyl tacrolimus to 15, 31-O-Didesmethyl-tacrolimus in hepatocytes
   H+ + SAH + 31-DMT or M-II, 31-O-desmethyl tacrolimus => SAM + 15,31-O-Didesmethyl-tacrolimus  (endoplasmic reticulum)
   Evidence: PMID 12190331, 7536652, 17965516

405. demethylation of tacrolimus to 15-O-desmethyl tacrolimus in hepatocytes
   H+ + SAH + Tacrolimus => SAM + 15-DMT or M-III, 15-O-desmethyl tacrolimus  (endoplasmic reticulum)
   Evidence: PMID 16501005, 12190331, 7536652, 1382896

406. 15DMTitr
   15-DMT or M-III, 15-O-desmethyl tacrolimus [endoplasmic reticulum] <=> 15-DMT or M-III, 15-O-desmethyl tacrolimus [cytosol]

407. efflux of 15-O-desmethyl tacrolimus into intestinal lumen by ABC transporter
   ATP [cytosol] + H2O [cytosol] + 15-DMT or M-III, 15-O-desmethyl tacrolimus [cytosol] => ADP [cytosol] + H+ [cytosol] + Pi [cytosol] + 15-DMT or M-III, 15-O-desmethyl tacrolimus [extracellular]
   Evidence: PMID 12190331

408. exit of 15-O-desmethyl tacrolimus into portal blood
   15-DMT or M-III, 15-O-desmethyl tacrolimus [cytosol] <=> 15-DMT or M-III, 15-O-desmethyl tacrolimus [extracellular]
   Evidence: PMID 12676880, 8732283

409. oxidation of midazolam to 1-OH-midazolam in hepatocytes, EC 1.14.13.-, 1.14.14.1
   H+ + NADPH + O2 + Midazolam => H2O + NADP+ + 1'-OH-midazolam  (endoplasmic reticulum)
   Genes: ENSMODG00000000796 or ENSMODG00000000829 or ENSMODG00000044972 or ENSMODG00000046744 or LOC100010820
   Evidence: PMID 8689807, 3196361, 8185679, 18256203, 17635335

410. 1OHMDZitr
   1'-OH-midazolam [endoplasmic reticulum] <=> 1'-OH-midazolam [cytosol]

411. efflux of 1-OH-midazolam into portal blood
   1'-OH-midazolam [cytosol] <=> 1'-OH-midazolam [extracellular]
   Evidence: PMID 17498391

412. demethylation of tacrolimus to 31-O-desmethyl tacrolimus in hepatocytes
   H+ + SAH + Tacrolimus => SAM + 31-DMT or M-II, 31-O-desmethyl tacrolimus  (endoplasmic reticulum)
   Evidence: PMID 16501005, 12190331, 7536652, 1382896

413. 31DMTitr
   31-DMT or M-II, 31-O-desmethyl tacrolimus [endoplasmic reticulum] <=> 31-DMT or M-II, 31-O-desmethyl tacrolimus [cytosol]

414. efflux of 31-O-desmethyl tacrolimus into intestinal lumen by ABC transporter
   ATP [cytosol] + H2O [cytosol] + 31-DMT or M-II, 31-O-desmethyl tacrolimus [cytosol] => ADP [cytosol] + H+ [cytosol] + Pi [cytosol] + 31-DMT or M-II, 31-O-desmethyl tacrolimus [extracellular]
   Evidence: PMID 12190331

415. exit of 31-O-desmethyl tacrolimus into portal blood
   31-DMT or M-II, 31-O-desmethyl tacrolimus [cytosol] <=> 31-DMT or M-II, 31-O-desmethyl tacrolimus [extracellular]
   Evidence: PMID 12676880, 8732283

416. conversion of 3-hydroxy-lovastatin lactone to acid form, EC 3.1.1.2
   H2O + 3''-hydroxy-lovastatin lactone form => H+ + 3''-hydroxy-lovastatin acid form  (cytosol)
   Genes: LOC100018559
   Evidence: PMID 1929403

417. release of 3-hydroxy-lovastatin acid form into bile
   ATP [cytosol] + H2O [cytosol] + 3''-hydroxy-lovastatin acid form [cytosol] => ADP [cytosol] + H+ [cytosol] + Pi [cytosol] + 3''-hydroxy-lovastatin acid form [extracellular]
   Evidence: PMID 1929403

418. oxidation of acetaminophen to 3-OH-acetaminophen in hepatocytes, EC 1.14.13.-
   H+ + NADPH + O2 + acetaminophen/paracetamol => H2O + NADP+ + 3-hydroxy-acetaminophen  (endoplasmic reticulum)
   Genes: LOC100018858 or LOC100015828
   Evidence: PMID 11095574

419. excretion of 4-beta-OH-gliclazide into bile
   ATP [cytosol] + H2O [cytosol] + 4-beta-OH-gliclazide [cytosol] => ADP [cytosol] + H+ [cytosol] + Pi [cytosol] + 4-beta-OH-gliclazide [extracellular]
   Evidence: PMID 1794262

420. excretion of 4-beta-OH-gliclazide into hepatic vein
   4-beta-OH-gliclazide [cytosol] <=> 4-beta-OH-gliclazide [extracellular]
   Evidence: PMID 8825191

421. oxidation of gliclazide to 4-beta-OH-gliclazide in hepatocytes
   H+ + NADPH + O2 + Gliclazide => H2O + NADP+ + 4-beta-OH-gliclazide  (endoplasmic reticulum)
   Evidence: PMID 18204476, 1794262, 17517049, 8825191, 3984386

422. 4BHGLZitr
   4-beta-OH-gliclazide [endoplasmic reticulum] <=> 4-beta-OH-gliclazide [cytosol]

423. oxidation of midazolam to 4-OH-midazolam in hepatocytes, EC 1.14.13.-, 1.14.14.1
   H+ + NADPH + O2 + Midazolam => H2O + NADP+ + 4-OH-midazolam  (endoplasmic reticulum)
   Genes: ENSMODG00000000796 or ENSMODG00000000829 or ENSMODG00000044972 or ENSMODG00000046744 or LOC100010820
   Evidence: PMID 8689807, 3196361, 8185679, 18256203, 17635335

424. 4OHMDZitr
   4-OH-midazolam [endoplasmic reticulum] <=> 4-OH-midazolam [cytosol]

425. efflux of 4-OH-midazolam into hepatic vein
   4-OH-midazolam [cytosol] <=> 4-OH-midazolam [extracellular]
   Evidence: PMID 18256203, 7199324

426. excretion of 6-alpha-OH-gliclazide into bile
   ATP [cytosol] + H2O [cytosol] + 6-alpha-OH-gliclazide [cytosol] => ADP [cytosol] + H+ [cytosol] + Pi [cytosol] + 6-alpha-OH-gliclazide [extracellular]
   Evidence: PMID 1794262

427. excretion of 6-alpha-OH-gliclazide into hepatic vein
   6-alpha-OH-gliclazide [cytosol] <=> 6-alpha-OH-gliclazide [extracellular]
   Evidence: PMID 8825191

428. oxidation of gliclazide to 6-alpha-OH-gliclazide in hepatocytes
   H+ + NADPH + O2 + Gliclazide => H2O + NADP+ + 6-alpha-OH-gliclazide  (endoplasmic reticulum)
   Evidence: PMID 18204476, 1794262, 17517049, 8825191, 3984386

429. 6AHGLZitr
   6-alpha-OH-gliclazide [endoplasmic reticulum] <=> 6-alpha-OH-gliclazide [cytosol]

430. excretion of 6-beta-OH-gliclazide into bile
   ATP [cytosol] + H2O [cytosol] + 6-beta-OH-gliclazide [cytosol] => ADP [cytosol] + H+ [cytosol] + Pi [cytosol] + 6-beta-OH-gliclazide [extracellular]
   Evidence: PMID 1794262

431. excretion of 6-beta-OH-gliclazide into hepatic vein
   6-beta-OH-gliclazide [cytosol] <=> 6-beta-OH-gliclazide [extracellular]
   Evidence: PMID 8825191

432. excretion of 6-beta-OH-gliclazide-glucuronide into bile
   ATP [cytosol] + H2O [cytosol] + 6-beta-OH-gliclazide-glucuronide [cytosol] => ADP [cytosol] + H+ [cytosol] + Pi [cytosol] + 6-beta-OH-gliclazide-glucuronide [extracellular]
   Evidence: PMID 1794262

433. excretion of 6-beta-OH-gliclazide-glucuronide into hepatic vein
   6-beta-OH-gliclazide-glucuronide [cytosol] <=> 6-beta-OH-gliclazide-glucuronide [extracellular]
   Evidence: PMID 8825191

434. glucuronidation of 6-beta-OH-gliclazide-glucuronide in hepatocytes
   UDP-glucuronate + 6-beta-OH-gliclazide => H+ + UDP + 6-beta-OH-gliclazide-glucuronide  (endoplasmic reticulum)
   Evidence: PMID 3984386

435. 6BHGLZGLCitr
   6-beta-OH-gliclazide-glucuronide [endoplasmic reticulum] <=> 6-beta-OH-gliclazide-glucuronide [cytosol]

436. oxidation of gliclazide to 6-beta-OH-gliclazide in hepatocytes, EC 1.14.13.-, 1.14.14.1
   H+ + NADPH + O2 + Gliclazide => H2O + NADP+ + 6-beta-OH-gliclazide  (endoplasmic reticulum)
   Genes: CYP2D6
   Evidence: PMID 18204476, 1794262, 17517049, 8825191, 3984386

437. 6BHGLZitr
   6-beta-OH-gliclazide [endoplasmic reticulum] <=> 6-beta-OH-gliclazide [cytosol]

438. excretion of 7-alpha-OH-gliclazide into bile
   ATP [cytosol] + H2O [cytosol] + 7-alpha-OH-gliclazide [cytosol] => ADP [cytosol] + H+ [cytosol] + Pi [cytosol] + 7-alpha-OH-gliclazide [extracellular]
   Evidence: PMID 1794262

439. excretion of 7-alpha-OH-gliclazide into hepatic vein
   7-alpha-OH-gliclazide [cytosol] <=> 7-alpha-OH-gliclazide [extracellular]
   Evidence: PMID 8825191

440. oxidation of gliclazide to 7-alpha-OH-gliclazide in hepatocytes
   H+ + NADPH + O2 + Gliclazide => H2O + NADP+ + 7-alpha-OH-gliclazide  (endoplasmic reticulum)
   Evidence: PMID 18204476, 1794262, 17517049, 8825191, 3984386

441. 7AHGLZitr
   7-alpha-OH-gliclazide [endoplasmic reticulum] <=> 7-alpha-OH-gliclazide [cytosol]

442. efflux of acetaminophen by P-gp from the enterocytes into lumen, EC 3.6.3.44
   ATP [cytosol] + H2O [cytosol] + acetaminophen/paracetamol [cytosol] => ADP [cytosol] + H+ [cytosol] + Pi [cytosol] + acetaminophen/paracetamol [extracellular]
   Genes: LOC100027288
   Evidence: PMID 16930294, 20955690

443. uptake of acetaminophen by enterocytes
   acetaminophen/paracetamol [extracellular] <=> acetaminophen/paracetamol [cytosol]
   Evidence: PMID 8165189, 34689

444. ACMPitr
   acetaminophen/paracetamol [cytosol] <=> acetaminophen/paracetamol [endoplasmic reticulum]

445. glucuronidation of acetaminophen in hepatocytes, EC 2.4.1.17
   UDP-glucuronate + acetaminophen/paracetamol => H+ + UDP + Acetaminophen glucuronide  (endoplasmic reticulum)
   Genes: LOC100025642
   Evidence: PMID 11714888, 11215692

446. ACMPGLUitr
   Acetaminophen glucuronide [endoplasmic reticulum] <=> Acetaminophen glucuronide [cytosol]

447. efflux of acetaminophen-glucuronide-conjugate from enterocytes into portal blood
   ATP [cytosol] + H2O [cytosol] + Acetaminophen glucuronide [cytosol] => ADP [cytosol] + H+ [cytosol] + Pi [cytosol] + Acetaminophen glucuronide [extracellular]
   Genes: ABCC3

448. uptake of acetaminophen-glucuronide-conjugate by the hepatocytes
   ATP [cytosol] + H2O [cytosol] + Acetaminophen glucuronide [extracellular] => ADP [cytosol] + H+ [cytosol] + Pi [cytosol] + Acetaminophen glucuronide [cytosol]
   Genes: ABCC3

449. NAPQIhr
   H+ + NADPH + O2 + acetaminophen/paracetamol => 2 H2O + NADP+ + NAPQI  (endoplasmic reticulum)

450. TMACMPhr
   5 H+ + 6 NADPH + O2 + SAM + NAPQI + PAPS => 5 H2O + 6 NADP+ + SAH + thiomethyl-conjugate-acetaminophen + PAP  (endoplasmic reticulum)

451. glucuronidation of thiomethyl-acetaminophen conjugate in hepatocytes
   UDP-glucuronate + thiomethyl-conjugate-acetaminophen => H+ + UDP + glucuronide-thiomethyl-acetaminophen conjugate  (endoplasmic reticulum)
   Evidence: PMID 1026559

452. formation of thiomethyl-sulphoxide-conjugate of acetaminophen in hepatocytes
   H+ + NADPH + O2 + thiomethyl-conjugate-acetaminophen => H2O + NADP+ + thiomethyl-sulphoxide-conjugate-acetaminophen  (endoplasmic reticulum)
   Evidence: PMID 11215692

453. glucuronidation of thiomethyl-sulphoxide-conjugate of acetaminophen in hepatocytes
   UDP-glucuronate + thiomethyl-sulphoxide-conjugate-acetaminophen => H+ + UDP + thiomethyl-sulphoxide-acetaminophen-glucuronide  (endoplasmic reticulum)
   Evidence: PMID 1026559

454. THSACMPitr
   thiomethyl-sulphoxide-conjugate-acetaminophen [endoplasmic reticulum] <=> thiomethyl-sulphoxide-conjugate-acetaminophen [cytosol]

455. TMACMPitr
   thiomethyl-conjugate-acetaminophen [endoplasmic reticulum] <=> thiomethyl-conjugate-acetaminophen [cytosol]

456. uptake of acetaminophen by the hepatocytes
   ATP [cytosol] + H2O [cytosol] + acetaminophen/paracetamol [extracellular] => ADP [cytosol] + H+ [cytosol] + Pi [cytosol] + acetaminophen/paracetamol [cytosol]
   Genes: ABCC3

457. uptake of acetaminophen-glutathione-conjugate into the enterocytes
   acetaminophen-glutathione-conjugate [extracellular] <=> acetaminophen-glutathione-conjugate [cytosol]
   Evidence: PMID 533560

458. efflux of acetaminophen-glutathione-conjugate from enterocytes into portal blood
   ATP [cytosol] + H2O [cytosol] + acetaminophen-glutathione-conjugate [cytosol] => ADP [cytosol] + H+ [cytosol] + Pi [cytosol] + acetaminophen-glutathione-conjugate [extracellular]
   Genes: ABCC3

459. uptake of acetaminophen-glutathione-conjugate by the hepatocytes
   ATP [cytosol] + H2O [cytosol] + acetaminophen-glutathione-conjugate [extracellular] => ADP [cytosol] + H+ [cytosol] + Pi [cytosol] + acetaminophen-glutathione-conjugate [cytosol]
   Genes: ABCC3

460. ACMPGLUTitr
   acetaminophen-glutathione-conjugate [cytosol] <=> acetaminophen-glutathione-conjugate [endoplasmic reticulum]

461. ACMPGLUTTRsc
   acetaminophen-glutathione-conjugate => glutamate + cysteine-conjugate-acetaminophen + glycine  (endoplasmic reticulum)

462. CYSACMPitr
   cysteine-conjugate-acetaminophen [endoplasmic reticulum] <=> cysteine-conjugate-acetaminophen [cytosol]

463. acetylation of cysteine-conjugate-acetaminophen in hepatocytes
   acetyl-CoA + cysteine-conjugate-acetaminophen => CoA + H+ + acetaminophen-mercapturate-conjugate/N-acetyl-cysteine-acetaminophen  (cytosol)
   Evidence: PMID 11215692

464. efflux of acetaminophen-mercapturate-conjugate from enterocytes into portal blood
   ATP [cytosol] + H2O [cytosol] + acetaminophen-mercapturate-conjugate/N-acetyl-cysteine-acetaminophen [cytosol] => ADP [cytosol] + H+ [cytosol] + Pi [cytosol] + acetaminophen-mercapturate-conjugate/N-acetyl-cysteine-acetaminophen [extracellular]
   Genes: ABCC3

465. uptake of acetaminophen-mercapturate-conjugate by the hepatocytes
   ATP [cytosol] + H2O [cytosol] + acetaminophen-mercapturate-conjugate/N-acetyl-cysteine-acetaminophen [extracellular] => ADP [cytosol] + H+ [cytosol] + Pi [cytosol] + acetaminophen-mercapturate-conjugate/N-acetyl-cysteine-acetaminophen [cytosol]
   Genes: ABCC3

466. efflux of cysteine-conjugate-acetaminophen into hepatic vein
   ATP [cytosol] + H2O [cytosol] + cysteine-conjugate-acetaminophen [cytosol] => ADP [cytosol] + H+ [cytosol] + Pi [cytosol] + cysteine-conjugate-acetaminophen [extracellular]
   Evidence: PMID 1026559, 11215692

467. GLYitr
   glycine [endoplasmic reticulum] <=> glycine [cytosol]

468. alternative pathway for formation of AM19 from AM1 in hepatocytes, EC 1.14.13.-, 1.14.14.1
   H+ + NADPH + O2 + AM1 (cyclosporine) => H2O + NADP+ + AM19 (cyclosporine)  (endoplasmic reticulum)
   Genes: ENSMODG00000000796 or ENSMODG00000000829 or ENSMODG00000044972 or ENSMODG00000046744 or LOC100010820
   Evidence: PMID 8595701

469. AM19CSitr
   AM19 (cyclosporine) [endoplasmic reticulum] <=> AM19 (cyclosporine) [cytosol]

470. efflux of AM19-cyclosporine into bile
   ATP [cytosol] + H2O [cytosol] + AM19 (cyclosporine) [cytosol] => ADP [cytosol] + H+ [cytosol] + Pi [cytosol] + AM19 (cyclosporine) [extracellular]
   Evidence: PMID 8361996, 8595701, 3276417, 1788988

471. efflux of AM19-cyclosporine into hepatic vein
   AM19 (cyclosporine) [cytosol] <=> AM19 (cyclosporine) [extracellular]
   Evidence: PMID 8361996, 8595701, 3276417, 1788988

472. oxidation of AM9 to AM19 (cyclosporine) in hepatocytes
   H+ + NADPH + O2 + AM9 (cyclosporine) => H2O + NADP+ + AM19 (cyclosporine)  (endoplasmic reticulum)
   Evidence: PMID 8361996, 2568911, 10503812

473. demethylation of AM1A to AM1A4N in hepatocytes
   H+ + SAH + AM1A (cyclosporine) => SAM + AM1A4N (cyclosporine)  (cytosol)
   Evidence: PMID 8361996, 2568911, 10503812

474. efflux of AM1A4N-cyclosporine into bile
   ATP [cytosol] + H2O [cytosol] + AM1A4N (cyclosporine) [cytosol] => ADP [cytosol] + H+ [cytosol] + Pi [cytosol] + AM1A4N (cyclosporine) [extracellular]
   Evidence: PMID 1788988, 8361996, 8595701, 3276417

475. oxidation of AM1c to AM1Ac in hepatocytes (alternative mechanism)
   O2 + AM1c (cyclosporine) => H+ + H2O + AM1Ac (cyclosporine)  (endoplasmic reticulum)
   Evidence: PMID 8595701, 8361996

476. formation of AM1A-cyclosporine in hepatocytes
   NADPH + O2 + AM1AL (cyclosporine) => H2O + NADP+ + AM1A (cyclosporine)  (endoplasmic reticulum)
   Evidence: PMID 8361996, 2568911, 10503812

477. AM1ACSitr
   AM1A (cyclosporine) [endoplasmic reticulum] <=> AM1A (cyclosporine) [cytosol]

478. efflux of AM1A-cyclosporine into bile
   ATP [cytosol] + H2O [cytosol] + AM1A (cyclosporine) [cytosol] => ADP [cytosol] + H+ [cytosol] + Pi [cytosol] + AM1A (cyclosporine) [extracellular]
   Evidence: PMID 8361996, 8595701, 3276417, 1788988

479. efflux of AM1A (cyclosporine) into portal blood
   AM1A (cyclosporine) [cytosol] <=> AM1A (cyclosporine) [extracellular]
   Evidence: PMID 8849485, 1389941, 8361996, 8595701

480. formation of AM1AL-cyclosporine in hepatocytes
   NADP+ + AM1 (cyclosporine) => H+ + NADPH + AM1AL (cyclosporine)  (cytosol)
   Evidence: PMID 8361996, 2568911, 10503812

481. efflux of AM1AL-cyclosporine into bile
   ATP [cytosol] + H2O [cytosol] + AM1AL (cyclosporine) [cytosol] => ADP [cytosol] + H+ [cytosol] + Pi [cytosol] + AM1AL (cyclosporine) [extracellular]
   Evidence: PMID 1788988, 8361996, 8595701, 3276417

482. efflux of AM1AL (cyclosporine) into portal blood
   AM1AL (cyclosporine) [cytosol] <=> AM1AL (cyclosporine) [extracellular]
   Evidence: PMID 8849485, 1389941, 8361996, 8595701

483. AM1ALCSitr
   AM1AL (cyclosporine) [cytosol] <=> AM1AL (cyclosporine) [endoplasmic reticulum]

484. demethylation of AM1c9 to AM1c4N9 in hepatocytes (alternative mechanism)
   H+ + SAH + AM1c9 (cyclosporine) => SAM + AM1c4N9 (cyclosporine)  (cytosol)
   Evidence: PMID 8595701, 8361996

485. efflux of AM1c4N9-cyclosporine into bile
   ATP [cytosol] + H2O [cytosol] + AM1c4N9 (cyclosporine) [cytosol] => ADP [cytosol] + H+ [cytosol] + Pi [cytosol] + AM1c4N9 (cyclosporine) [extracellular]
   Evidence: PMID 1788988, 8361996, 8595701, 3276417

486. oxidation of AM1c to AM1c9 in hepatocytes (alternative mechanism)
   H+ + NADPH + O2 + AM1c (cyclosporine) => H2O + NADP+ + AM1c9 (cyclosporine)  (endoplasmic reticulum)
   Evidence: PMID 8595701, 8361996

487. AM1C9CSitr
   AM1c9 (cyclosporine) [endoplasmic reticulum] <=> AM1c9 (cyclosporine) [cytosol]

488. efflux of AM1c9-cyclosporine into bile
   ATP [cytosol] + H2O [cytosol] + AM1c9 (cyclosporine) [cytosol] => ADP [cytosol] + H+ [cytosol] + Pi [cytosol] + AM1c9 (cyclosporine) [extracellular]
   Evidence: PMID 8361996, 8595701, 3276417, 1788988

489. efflux of AM1c9-cyclosporine into hepatic vein
   AM1c9 (cyclosporine) [cytosol] <=> AM1c9 (cyclosporine) [extracellular]
   Evidence: PMID 8361996, 8595701, 3276417, 1788988

490. oxidation of cyclosporine to AM1c in hepatocytes
   H+ + NADPH + O2 + cyclosporine => H2O + NADP+ + AM1c (cyclosporine)  (endoplasmic reticulum)
   Evidence: PMID 8361996, 2568911, 10503812

491. glucuronidation of AM1c in hepatocytes
   UDP-glucuronate + AM1c (cyclosporine) => H+ + UDP + AM1c-glucuronide (cyclosporine)  (endoplasmic reticulum)
   Evidence: PMID 8361996

492. AM1CCSitr
   AM1c (cyclosporine) [endoplasmic reticulum] <=> AM1c (cyclosporine) [cytosol]

493. efflux of AM1c-cyclosporine into bile
   ATP [cytosol] + H2O [cytosol] + AM1c (cyclosporine) [cytosol] => ADP [cytosol] + H+ [cytosol] + Pi [cytosol] + AM1c (cyclosporine) [extracellular]
   Evidence: PMID 8361996, 8595701, 3276417, 1788988

494. efflux of AM1c-cyclosporine into hepatic vein
   AM1c (cyclosporine) [cytosol] <=> AM1c (cyclosporine) [extracellular]
   Evidence: PMID 8361996, 8595701, 3276417, 1788988

495. oxidation of cyclosporine to AM1 in hepatocytes, EC 1.14.13.-, 1.14.14.1
   H+ + NADPH + O2 + cyclosporine => H2O + NADP+ + AM1 (cyclosporine)  (endoplasmic reticulum)
   Genes: ENSMODG00000000796 or ENSMODG00000000829 or ENSMODG00000044972 or ENSMODG00000046744 or LOC100010820
   Evidence: PMID 8361996, 2568911, 10503812

496. AM1CSAitr
   AM1 (cyclosporine) [endoplasmic reticulum] <=> AM1 (cyclosporine) [cytosol]

497. efflux of AM1 (cyclosporine) into portal blood
   AM1 (cyclosporine) [cytosol] <=> AM1 (cyclosporine) [extracellular]
   Evidence: PMID 8849485, 1389941, 8361996, 8595701

498. efflux of AM1-cyclosporine into bile
   ATP [cytosol] + H2O [cytosol] + AM1 (cyclosporine) [cytosol] => ADP [cytosol] + H+ [cytosol] + Pi [cytosol] + AM1 (cyclosporine) [extracellular]
   Evidence: PMID 8361996, 8595701, 3276417, 1788988

499. demethylation of AM9 to AM4N9 in hepatocytes
   H+ + SAH + AM9 (cyclosporine) => SAM + AM4N9 (cyclosporine)  (cytosol)
   Evidence: PMID 8361996, 2568911, 10503812

500. efflux of AM4N9-cyclosporine into hepatic vein
   AM4N9 (cyclosporine) [cytosol] <=> AM4N9 (cyclosporine) [extracellular]
   Evidence: PMID 8361996, 8595701, 3276417, 1788988

501. efflux of AM4N9-cyclosporine into bile
   ATP [cytosol] + H2O [cytosol] + AM4N9 (cyclosporine) [cytosol] => ADP [cytosol] + H+ [cytosol] + Pi [cytosol] + AM4N9 (cyclosporine) [extracellular]
   Evidence: PMID 8361996, 8595701, 3276417, 1788988

502. AM4N9CSitr
   AM4N9 (cyclosporine) [endoplasmic reticulum] <=> AM4N9 (cyclosporine) [cytosol]

503. oxidation of AM4N to AM4N9 in hepatocytes
   H+ + NADPH + O2 + AM4N (cyclosporine) => H2O + NADP+ + AM4N9 (cyclosporine)  (endoplasmic reticulum)
   Evidence: PMID 8361996, 2568911, 10503812

504. demethylation of cyclosporine to AM4N in hepatocytes
   H+ + SAH + cyclosporine => SAM + AM4N (cyclosporine)  (cytosol)
   Evidence: PMID 8361996, 2568911, 10503812

505. efflux of AM4N-cyclosporine into bile
   ATP [cytosol] + H2O [cytosol] + AM4N (cyclosporine) [cytosol] => ADP [cytosol] + H+ [cytosol] + Pi [cytosol] + AM4N (cyclosporine) [extracellular]
   Evidence: PMID 8361996, 8595701, 3276417, 1788988

506. efflux of AM4N (cyclosporine) into portal blood
   AM4N (cyclosporine) [cytosol] <=> AM4N (cyclosporine) [extracellular]
   Evidence: PMID 8849485, 1389941, 8361996, 8595701

507. AM4NCSitr
   AM4N (cyclosporine) [cytosol] <=> AM4N (cyclosporine) [endoplasmic reticulum]

508. oxidation of cyclosporine to AM9 in hepatocytes, EC 1.14.13.-, 1.14.14.1
   H+ + NADPH + O2 + cyclosporine => H2O + NADP+ + AM9 (cyclosporine)  (endoplasmic reticulum)
   Genes: ENSMODG00000000796 or ENSMODG00000000829 or ENSMODG00000044972 or ENSMODG00000046744 or LOC100010820
   Evidence: PMID 8361996, 2568911, 10503812

509. AM9CSAitr
   AM9 (cyclosporine) [endoplasmic reticulum] <=> AM9 (cyclosporine) [cytosol]

510. efflux of AM9-cyclosporine into bile
   ATP [cytosol] + H2O [cytosol] + AM9 (cyclosporine) [cytosol] => ADP [cytosol] + H+ [cytosol] + Pi [cytosol] + AM9 (cyclosporine) [extracellular]
   Evidence: PMID 8361996, 8595701, 3276417, 1788988

511. efflux of AM9 (cyclosporine) into portal blood
   AM9 (cyclosporine) [cytosol] <=> AM9 (cyclosporine) [extracellular]
   Evidence: PMID 8849485, 1389941, 8361996, 8595701

512. uptake of cyclosporine by the enterocytes
   cyclosporine [extracellular] <=> cyclosporine [cytosol]
   Evidence: PMID 1540489

513. efflux of cyclosporine by P-gp from the enterocytes into lumen, EC 3.6.3.44
   ATP [cytosol] + H2O [cytosol] + cyclosporine [cytosol] => ADP [cytosol] + H+ [cytosol] + Pi [cytosol] + cyclosporine [extracellular]
   Genes: LOC100027288
   Evidence: PMID 20103563

514. CSAitr
   cyclosporine [cytosol] <=> cyclosporine [endoplasmic reticulum]

515. excretion of dehydro-gliclazide into bile
   ATP [cytosol] + H2O [cytosol] + dehydro-gliclazide [cytosol] => ADP [cytosol] + H+ [cytosol] + Pi [cytosol] + dehydro-gliclazide [extracellular]
   Evidence: PMID 1794262

516. excretion of dehydro-gliclazide into hepatic vein
   dehydro-gliclazide [cytosol] <=> dehydro-gliclazide [extracellular]
   Evidence: PMID 8825191

517. dehydrogenation of gliclazide to dehydro-gliclazide in hepatocytes
   NADP+ + Gliclazide => H+ + NADPH + dehydro-gliclazide  (cytosol)
   Evidence: PMID 8825191

518. formation of epoxy derivative of tacrolimus in hepatocytes
   3 H+ + O2 + 3 SAH + Tacrolimus => 3 SAM + 31-O-Desmethyl,19-Hydroxy,37, 39-Epoxy-tacrolimus  (endoplasmic reticulum)
   Evidence: PMID 12190331, 7536652, 17965516, 16501005

519. excretion of gliclazide into bile
   ATP [cytosol] + H2O [cytosol] + Gliclazide [cytosol] => ADP [cytosol] + H+ [cytosol] + Pi [cytosol] + Gliclazide [extracellular]
   Evidence: PMID 1794262

520. uptake of gliclazide into enterocytes
   Gliclazide [extracellular] <=> Gliclazide [cytosol]
   Evidence: PMID 18844675, 1794262

521. GLZitr
   Gliclazide [cytosol] <=> Gliclazide [endoplasmic reticulum]

522. reconversion of open acid form to lactone form of lovastatin
   ATP + lovastatin-hydroxyacid form => AMP + PPi + lovastatin lactone form  (cytosol)
   Evidence: PMID 11560866, 7905377, 11950779

523. conversion of pro-durg lovastatin to active hydroxyacid form in hepatocytes, EC 3.1.1.2
   H2O + lovastatin lactone form => H+ + lovastatin-hydroxyacid form  (cytosol)
   Genes: LOC100018559
   Evidence: PMID 9929499, 15772423, 1929403

524. efflux of lovastatin acid by P-gp from the enterocytes into lumen, EC 3.6.3.44
   ATP [cytosol] + H2O [cytosol] + lovastatin-hydroxyacid form [cytosol] => ADP [cytosol] + H+ [cytosol] + Pi [cytosol] + lovastatin-hydroxyacid form [extracellular]
   Genes: LOC100027288
   Evidence: PMID 20103563

525. LVSTACIDitr
   lovastatin-hydroxyacid form [cytosol] <=> lovastatin-hydroxyacid form [endoplasmic reticulum]

526. hydroxylation of lovastatin-hydroxyacid form to 6-beta-hydroxy-lovastatin-acid form, EC 1.14.13.-, 1.14.14.1
   H+ + NADPH + O2 + lovastatin-hydroxyacid form => H2O + NADP+ + 6'-beta-hydroxy-lovastatin-acid form  (endoplasmic reticulum)
   Genes: ENSMODG00000000796 or ENSMODG00000000829 or ENSMODG00000044972 or ENSMODG00000046744 or LOC100010820
   Evidence: PMID 15998357

527. hydroxylation of lovastatin-hydroxyacid form to 6-beta-hydroxy-lovastatin-acid form, EC 1.14.13.-, 1.14.14.1
   H+ + NADPH + O2 + lovastatin-hydroxyacid form => 2 H2O + NADP+ + 6'-exomethylene-lovastatin-acid form  (endoplasmic reticulum)
   Genes: ENSMODG00000000796 or ENSMODG00000000829 or ENSMODG00000044972 or ENSMODG00000046744 or LOC100010820
   Evidence: PMID 15998357

528. efflux of lovastatin lactone by P-gp from the enterocytes into lumen, EC 3.6.3.44
   ATP [cytosol] + H2O [cytosol] + lovastatin lactone form [cytosol] => ADP [cytosol] + H+ [cytosol] + Pi [cytosol] + lovastatin lactone form [extracellular]
   Genes: LOC100027288
   Evidence: PMID 20103563

529. uptake of lovastatin by enterocytes
   lovastatin lactone form [extracellular] <=> lovastatin lactone form [cytosol]
   Evidence: PMID 16714062

530. LVSTitr
   lovastatin lactone form [cytosol] <=> lovastatin lactone form [endoplasmic reticulum]

531. oxidation of lovastatin to 3-hydroxy-lovastatin in hepatocytes, EC 1.14.13.-, 1.14.14.1
   H+ + NADPH + O2 + lovastatin lactone form => H2O + NADP+ + 3''-hydroxy-lovastatin lactone form  (endoplasmic reticulum)
   Genes: ENSMODG00000000796 or ENSMODG00000000829 or ENSMODG00000044972 or ENSMODG00000046744 or LOC100010820
   Evidence: PMID 1929403, 15998357, 11029845

532. 3HLVSTitr
   3''-hydroxy-lovastatin lactone form [endoplasmic reticulum] <=> 3''-hydroxy-lovastatin lactone form [cytosol]

533. oxidation of lovastatin to 6-beta-hydroxy-lovastatin in hepatocytes, EC 1.14.13.-, 1.14.14.1
   H+ + NADPH + O2 + lovastatin lactone form => H2O + NADP+ + 6'-beta-hydroxy-lovastatin lactone form  (endoplasmic reticulum)
   Genes: ENSMODG00000000796 or ENSMODG00000000829 or ENSMODG00000044972 or ENSMODG00000046744 or LOC100010820
   Evidence: PMID 1929403, 15998357, 11029845

534. oxidation of lovastatin to 6-exomethylene-lovastatin in hepatocytes, EC 1.14.13.-, 1.14.14.1
   H+ + NADPH + O2 + lovastatin lactone form => 2 H2O + NADP+ + 6'-exomethylene-lovastatin lactone form  (endoplasmic reticulum)
   Genes: ENSMODG00000000796 or ENSMODG00000000829 or ENSMODG00000044972 or ENSMODG00000046744 or LOC100010820
   Evidence: PMID 1929403, 15998357, 11029845

535. efflux of midazolam-glucuronide into hepatic vein
   Midazolam-glucuronide [cytosol] <=> Midazolam-glucuronide [extracellular]
   Evidence: PMID 18256203, 7199324

536. uptake of midazolam by enterocytes
   Midazolam [extracellular] <=> Midazolam [cytosol]
   Evidence: PMID 17498391

537. efflux of midazolam by P-gp from the enterocytes into lumen, EC 3.6.3.44
   ATP [cytosol] + H2O [cytosol] + Midazolam [cytosol] => ADP [cytosol] + H+ [cytosol] + Pi [cytosol] + Midazolam [extracellular]
   Genes: LOC100027288
   Evidence: PMID 12751631

538. MDZitr
   Midazolam [cytosol] <=> Midazolam [endoplasmic reticulum]

539. MDZGLChr
   UDP-glucuronate + Midazolam => UDP + Midazolam-glucuronide  (endoplasmic reticulum)

540. MDZGLCitr
   Midazolam-glucuronide [endoplasmic reticulum] <=> Midazolam-glucuronide [cytosol]

541. uptake of tacrolimus by enterocytes
   Tacrolimus [extracellular] <=> Tacrolimus [cytosol]
   Evidence: PMID 12676880

542. efflux of tacrolimus into intestinal lumen by P-gp
   ATP [cytosol] + H2O [cytosol] + Tacrolimus [cytosol] => ADP [cytosol] + H+ [cytosol] + Pi [cytosol] + Tacrolimus [extracellular]
   Genes: LOC100027288
   Evidence: PMID 12190331, 12676880

543. TACRitr
   Tacrolimus [cytosol] <=> Tacrolimus [endoplasmic reticulum]

Subsystem: Drug metabolism